# Protein biosynthesis > organelle machinery > translation termination > ribosome recycling factor (RRF)

Organism: Lupinus albus
Source: MapMan bin assignment (PLAZA 5.0)

Genes assigned to this bin (4):
- Lalb_Chr02g0142741
- Lalb_Chr10g0091221
- Lalb_Chr19g0133011
- Lalb_Chr21g0306441

Identifier: 17.7.5.3
Parent bin: Protein biosynthesis > organelle machinery > translation termination
